Protein biosynthesis > ribosome biogenesis > rRNA biosynthesis > post-transcriptional rRNA modification > methylation
Coffea canephora, MapMan bin assignment (PLAZA 5.0)

Identifier: 17.1.1.2.1
Parent bin: Protein biosynthesis > ribosome biogenesis > rRNA biosynthesis > post-transcriptional rRNA modification
Child terms with annotated genes: Protein biosynthesis > ribosome biogenesis > rRNA biosynthesis > post-transcriptional rRNA modification > methylation > rRNA adenosine dimethylase (DIM1A) (1); Protein biosynthesis > ribosome biogenesis > rRNA biosynthesis > post-transcriptional rRNA modification > methylation > rRNA adenosine dimethylase (DIM1B) (1); Protein biosynthesis > ribosome biogenesis > rRNA biosynthesis > post-transcriptional rRNA modification > methylation > rRNA adenosine dimethylase (PFC) (2); Protein biosynthesis > ribosome biogenesis > rRNA biosynthesis > post-transcriptional rRNA modification > methylation > rRNA guanosine methyltransferase (RID2/Bud23/WBSCR22) (1); Protein biosynthesis > ribosome biogenesis > rRNA biosynthesis > post-transcriptional rRNA modification > methylation > C/D small nucleolar ribonucleoprotein (snoRNP) rRNA methylation complex (5)

Protein biosynthesis > ribosome biogenesis > rRNA biosynthesis > post-transcriptional rRNA modification > methylation > rRNA adenosine dimethylase (DIM1A) (1):
Cc02_g34970

Protein biosynthesis > ribosome biogenesis > rRNA biosynthesis > post-transcriptional rRNA modification > methylation > rRNA adenosine dimethylase (DIM1B) (1):
- Cc07_g10190

Protein biosynthesis > ribosome biogenesis > rRNA biosynthesis > post-transcriptional rRNA modification > methylation > rRNA adenosine dimethylase (PFC) (2):
Cc02_g37220 Cc02_g37650

Protein biosynthesis > ribosome biogenesis > rRNA biosynthesis > post-transcriptional rRNA modification > methylation > rRNA guanosine methyltransferase (RID2/Bud23/WBSCR22) (1):
- Cc09_g07700

Protein biosynthesis > ribosome biogenesis > rRNA biosynthesis > post-transcriptional rRNA modification > methylation > C/D small nucleolar ribonucleoprotein (snoRNP) rRNA methylation complex (5):
Cc07_g18220 Cc06_g08600 Cc02_g02560 Cc04_g10000 Cc02_g32070
